Adenosylcobalamin biosynthesis in Salibacterium halotolerans

Class: Cofactor biosynthesis. Proteins placed by automatic annotation (unreviewed entries).

Sub-pathway: adenosylcobalamin from cob(II)yrinate a,c-diamide
Step 2 of 7: corrinoid adenosyltransferase (EC 2.5.1.17). Genes: SAMN05518683_103310 (A0A1I5NX08)
  2 cob(II)yrinate a,c diamide + reduced [electron-transfer flavoprotein] + 2 ATP = 2 adenosylcob(III)yrinate a,c-diamide + 2 triphosphate + oxidized [electron-transfer flavoprotein] + 3 H(+) [RHEA:11528]
  2 cob(II)alamin + reduced [electron-transfer flavoprotein] + 2 ATP = 2 adenosylcob(III)alamin + 2 triphosphate + oxidized [electron-transfer flavoprotein] + 3 H(+) [RHEA:28671]
